mevalonate pathway I

Organism: Rosa chinensis
Source: RchinensisCyc enzyme list, placed on PMN pathways by enzyme name (computationally predicted pathway/genome database)

Identifier: PWY-922
Synonyms: isoprenoid pathway; MVA pathway; isopentenyl diphosphate biosynthesis; dimethylallyl diphosphate biosynthesis
Pathway class: Mevalonate Pathways
Part of: superpathway of geranylgeranyldiphosphate biosynthesis I (via mevalonate)
Linked pathways: 3-methylbut-3-en-1-yl diphosphate -> geranyl diphosphate biosynthesis; acetyl-CoA -> pyruvate decarboxylation to acetyl CoA; prenyl diphosphate -> trans, trans-farnesyl diphosphate biosynthesis; (2E,6E)-farnesyl diphosphate -> superpathway of ergosterol biosynthesis I
Evidence in the reference record: computational

Summary (from the reference record of this pathway):
General Information: The biosynthesis of 3-methylbut-3-en-1-yl diphosphate (IPP) occurs via two distinct routes: the mevalonate pathway I (MVA pathway, this pathway) and the methylerythritol phosphate pathway I (MEP pathway). In the former, IPP is synthesized from the condensation of three acetyl-CoA molecules; General background: The biosynthesis of isopentenyl pyrophosphate (IPP) occurs via two distinct routes: the mevalonate pathway (MVA pathway, this pathway) and the methylerythritol phosphate pathway I (MEP pathway) [PMID 10584331]. In the former, IPP is synthesized from the condensation of three acetyl-CoA molecules; in contrast the MEP pathway occurs via the condensation of pyruvate and D-glyceraldehyde 3-phosphate. For many years, the MVA pathway was considered to be the sole source of IPP in all living organisms, however, several inconsistencies led to the discovery of the MEP pathway in bacteria and plants. In the latter the MVA pathway is located in the cytosol whilst the MEP pathway is found in plastids [PMID 12735695]. In eukaryotic cells, the mevalonate pathway leads to phytosterol biosynthesis (plants), superpathway of ergosterol biosynthesis I and dolichols via the formation of farnesyl diphosphate (FPP). IPP from this pathway is also used to synthesize cytosolic geranylgeranyl diphosphate (GGPP) which is used (along with FPP) for the prenylation of proteins. In plants, the mevalonate pathway is also a source of isoprene units for the biosynthesis of a variety of terpenoids (cytokinins, brassinosteroids, sesquiterpenes, polyprenoids). However, the MVA pathway appears not to function independently from the MEP pathway but rather interacts through metabolic cross-talk [PMID 12736259]. About the pathway: This pathway described as mevalonat pathway displays the enzymatic steps that lead to mevalonate and the further conversion towards dimethylallyl pyrophosphate (DMPP) one of the crucial intermediates that give rise to several terpenoid and plant hormone pathways. Most of the enzymes characterized in Arabidopsis thaliana from this pathway have been demonstrated to be fully functional, largely through functional complementation of bacterial and yeast mutant strains. The first enzyme of the pathway, i.e. acetoacetyl (AcAc)-CoA thiolase (AACT; EC 2.3.1.9) that catalyzes the condensation of two acetyl-CoA to form acetoacetyl-CoA has not yet been identified in Arabidopsis. The following enzyme hydroxymethylglutaryl-CoA synthase (HMGS) catalyzes the formation of the thermodynamically favourable aldol condensation of one molecule of AcAc-CoA with acetyl-CoA to form one molecule of S-HMG-CoA [PMID 8566777]. The proposal that the conversion from acetyl-CoA to hydroxymethylglutaryl-CoA comprising two enzymatic steps is carried out by a single enzyme [PMID 1685759] [PMID 8123686] was not confirmed as the yeast mutant deficient in acetoacetyl-CoA thiolase could not be functionally complemented. The isolation and characterization of hydroxymethylglutaryl-CoA synthase from Brassica juncea indicates that those conversions are conducted by two independent proteins [PMID 15233626]. The last enzymatic step to form mevalonate is accomplished by hydroxymethylglutaryl-CoA (HMG-CoA) reductase, which are encoded in Arabidopsis by two genes HMG1 and HMG2 from which HMG1 forms two isoforms, HMGR1S and HMGR1L [PMID 10333388]. The enzyme is located within the Endoplasmatic Reticulum (ER) but has also been found within new and so far unidentified vesicular structures in the cytoplasm and within the vacuole of differentiated cotyledon cells [PMID 15618432]. The remaining steps towards DMPP comprise two phosphorylation steps to convert mevalonate to mevalonate-5-diphosphate [PMID 7958957] [PMID 10794536]. Following the ATP-dependent decarboxylation of mevalonate-5-diphosphate to generate isopentenyl-pyrophosphate (IPP) [PMID 10344201] the final enzyme of the pathway, isopentenyl-diphosphate delta-isomerase encoded by two genes (IPP1, IPP2) forms dimethylallyl pyrophosphate (DMPP) [PMID 9484444].

Reaction steps:
1. 2 acetyl-CoA <=> acetoacetyl-CoA + coenzyme A (EC 2.3.1.16, 2.3.1.9; ACETYL-COA-ACETYLTRANSFER-RXN)
   enzyme: acetyl-CoA acetyltransferase, encoded by RcHm_v2.0_Chr5g0000431, RcHm_v2.0_Chr2g0155821
2. acetoacetyl-CoA + H2O + acetyl-CoA => H+ + coenzyme A + (S)-3-hydroxy-3-methylglutaryl-CoA (EC 2.3.3.10; HYDROXYMETHYLGLUTARYL-COA-SYNTHASE-RXN)
   enzyme: hydroxymethyl glutaryl-CoA synthase, encoded by RcHm_v2.0_Chr7g0199551
3. 2 H+ + 2 NADPH + (S)-3-hydroxy-3-methylglutaryl-CoA <=> 2 NADP+ + coenzyme A + (R)-mevalonate (EC 1.1.1.34; 1.1.1.34-RXN)
   enzyme: hydroxymethylglutaryl-CoA reductase, encoded by RcHm_v2.0_Chr7g0216871, RcHm_v2.0_Chr2g0096771, RcHm_v2.0_Chr4g0393421, RcHm_v2.0_Chr1g0370091, RcHm_v2.0_Chr6g0281271, RcHm_v2.0_Chr6g0281291, RcHm_v2.0_Chr6g0281321, RcHm_v2.0_Chr6g0281411, RcHm_v2.0_Chr6g0281421, RcHm_v2.0_Chr6g0281471, RcHm_v2.0_Chr6g0281491, RcHm_v2.0_Chr6g0281521
4. (R)-mevalonate + ATP <=> H+ + (R)-5-phosphomevalonate + ADP (EC 2.7.1.36; MEVALONATE-KINASE-RXN)
   enzyme: mevalonate kinase, encoded by RcHm_v2.0_Chr3g0454471, RcHm_v2.0_Chr3g0454481, RcHm_v2.0_Chr3g0454501, RcHm_v2.0_Chr7g0220931, RcHm_v2.0_Chr7g0220941
5. (R)-5-phosphomevalonate + ATP <=> (R)-mevalonate diphosphate + ADP (EC 2.7.4.2; PHOSPHOMEVALONATE-KINASE-RXN)
   enzyme: phosphomevalonate kinase, encoded by RcHm_v2.0_Chr7g0212251
6. (R)-mevalonate diphosphate + ATP => phosphate + CO2 + 3-methylbut-3-en-1-yl diphosphate + ADP (EC 4.1.1.33; DIPHOSPHOMEVALONTE-DECARBOXYLASE-RXN)
   enzyme: diphosphomevalonate decarboxylase, encoded by RcHm_v2.0_Chr7g0238251, RcHm_v2.0_Chr1g0332421
7. 3-methylbut-3-en-1-yl diphosphate <=> prenyl diphosphate (EC 5.3.3.2; IPPISOM-RXN)
   enzyme: isopentenyl-diphosphate Delta-isomerase, encoded by RcHm_v2.0_Chr3g0447851, RcHm_v2.0_Chr2g0132121

Genes (25): RcHm_v2.0_Chr5g0000431, RcHm_v2.0_Chr2g0155821, RcHm_v2.0_Chr7g0199551, RcHm_v2.0_Chr7g0216871, RcHm_v2.0_Chr2g0096771, RcHm_v2.0_Chr4g0393421, RcHm_v2.0_Chr1g0370091, RcHm_v2.0_Chr6g0281271, RcHm_v2.0_Chr6g0281291, RcHm_v2.0_Chr6g0281321, RcHm_v2.0_Chr6g0281411, RcHm_v2.0_Chr6g0281421, RcHm_v2.0_Chr6g0281471, RcHm_v2.0_Chr6g0281491, RcHm_v2.0_Chr6g0281521, RcHm_v2.0_Chr3g0454471, RcHm_v2.0_Chr3g0454481, RcHm_v2.0_Chr3g0454501, RcHm_v2.0_Chr7g0220931, RcHm_v2.0_Chr7g0220941, RcHm_v2.0_Chr7g0212251, RcHm_v2.0_Chr7g0238251, RcHm_v2.0_Chr1g0332421, RcHm_v2.0_Chr3g0447851, RcHm_v2.0_Chr2g0132121
